EMBL GEMs Bacillus eiseniae FJAT 2352: Glycolysis / Gluconeogenesis
Organism: Bacillus eiseniae FJAT 2352
18 reactions and 29 genes.
The model file names no subsystems; reactions are grouped by the subsystem or pathway that their identifiers have in BiGG, VMH, KEGG or MetaCyc, so a group may be only a fragment of its pathway.

- Ethanol + NADP+ ⇌ Acetaldehyde + H+ + NADPH in the cytosol. Alcohol dehydrogenase (ethanol, NADP) (EC 1.1.1.1, 1.1.1.184, 1.1.1.2), encoded by WP_066190733.1 or WP_066192394.1 or WP_066193392.1.
- D-Glycerate 2-phosphate ⇌ H2O + Phosphoenolpyruvate in the cytosol. Enolase (EC 4.2.1.11), encoded by WP_066190062.1.
- ADP + H+ + Phosphoenolpyruvate → ATP + Pyruvate in the cytosol. Pyruvate kinase (EC 2.7.1.40), encoded by WP_066191407.1.
- CoA + NAD+ + Pyruvate → Acetyl-CoA + CO2 + NADH in the cytosol. Pyruvate dehydrogenase (EC 2.3.1.12), encoded by (WP_066196793.1 and WP_066196795.1 and WP_066198053.1) or (WP_066196789.1 and WP_066196791.1 and WP_066196793.1 and WP_066196795.1).
- ATP + H2O + Pyruvate → AMP + 2 H+ + Phosphoenolpyruvate + Phosphate in the cytosol. Phosphoenolpyruvate synthase (EC 2.7.9.2), encoded by WP_066198329.1.
- NAD+ + Dihydrolipolprotein → H+ + NADH + Lipoylprotein in the cytosol. Glycine-cleavage complex (EC 1.8.1.4), encoded by WP_066192052.1 or WP_066196795.1.
- ATP + D-Glucose → ADP + D-Glucose 6-phosphate + H+ in the cytosol. Hexokinase (D-glucose:ATP) (EC 2.7.1.2), encoded by WP_066191115.1.
- D-Glucose 6-phosphate ⇌ D-Fructose 6-phosphate in the cytosol. Glucose-6-phosphate isomerase (EC 5.3.1.9), encoded by WP_066154493.1 or WP_066190735.1.
- ATP + D-Fructose 6-phosphate → ADP + D-Fructose 1,6-bisphosphate + H+ in the cytosol. Phosphofructokinase (EC 2.7.1.11), encoded by WP_066191404.1.
- D-Fructose 1,6-bisphosphate ⇌ Dihydroxyacetone phosphate + Glyceraldehyde 3-phosphate in the cytosol. Fructose-bisphosphate aldolase (EC 4.1.2.13), encoded by WP_066189121.1.
- Dihydroxyacetone phosphate ⇌ Glyceraldehyde 3-phosphate in the cytosol. Triose-phosphate isomerase (EC 5.3.1.1), encoded by WP_066192014.1.
- Glyceraldehyde 3-phosphate + NAD+ + Phosphate ⇌ 3-Phospho-D-glyceroyl phosphate + H+ + NADH in the cytosol. Glyceraldehyde-3-phosphate dehydrogenase (EC 1.2.1.59), encoded by WP_066190052.1.
- 3-Phospho-D-glyceroyl phosphate + H+ + NADPH → Glyceraldehyde 3-phosphate + NADP+ + Phosphate in the cytosol. Glyceraldehyde-3-phosphate dehydrogenase (NAD(P)+) (phosphorylating) (EC 1.2.1.59), encoded by WP_066191454.1.
- D-Fructose 1,6-bisphosphate + H2O → D-Fructose 6-phosphate + Phosphate in the cytosol. Fructose-bisphosphatase (EC 3.1.3.11), encoded by WP_066189126.1.
- D-Glycerate 2-phosphate ⇌ 3-Phospho-D-glycerate in the cytosol. Phosphoglycerate mutase (EC 5.4.2.12), encoded by WP_066196834.1 or WP_066201744.1.
- Glycogen + Phosphate → D-Glucose 1-phosphate in the cytosol. Glycogen phosphorylase, encoded by WP_066190919.1.
- ATP + D-Glucose 1-phosphate + H+ → ADPglucose + Diphosphate in the cytosol. Glucose-1-phosphate adenylyltransferase (EC 2.7.7.27), encoded by WP_066189710.1 or WP_066190910.1 or WP_066190914.1.
- ADPglucose → ADP + Glycogen + H+ in the cytosol. Glycogen synthase (ADPGlc) (EC 2.4.1.21), encoded by WP_066190917.1 or WP_066200529.1.

Genes: WP_066190733.1, WP_066192394.1, WP_066193392.1, WP_066190062.1, WP_066189121.1, WP_066189126.1, WP_066190052.1, WP_066191454.1, WP_066192052.1, WP_066196795.1, WP_066190919.1, WP_066190917.1, WP_066200529.1, WP_066189710.1, WP_066190910.1, WP_066190914.1, WP_066191115.1, WP_066196793.1, WP_066198053.1, WP_066196789.1, WP_066196791.1, WP_066191404.1, WP_066154493.1, WP_066190735.1, WP_066196834.1, WP_066201744.1, WP_066198329.1, WP_066191407.1, WP_066192014.1